Pathway: Benzoate degradation - Thermococcus aciditolerans
KEGG pathway them00362
Organism: Thermococcus aciditolerans (Prokaryotes > Archaea > Methanobacteriota > Thermococcus)
Projected from a reference pathway through KEGG orthologs, so not all of it need apply to this organism.
Class: Metabolism > Xenobiotics biodegradation and metabolism

[Reactions]
Acetoacetyl-CoA => Acetyl-CoA. 2 Acetyl-CoA <=> CoA + Acetoacetyl-CoA (R00238, EC 2.3.1.9). Catalysed by acetyl-CoA C-acetyltransferase: FPV09_10875.
Glutaconyl-1-CoA => Crotonoyl-CoA. Glutaconyl-1-CoA <=> Crotonoyl-CoA + CO2 (R03028, EC 1.3.8.6, 7.2.4.5). Catalysed by carboxybiotin decarboxylase: FPV09_06655; glutaconyl-CoA/methylmalonyl-CoA decarboxylase subunit gamma: FPV09_06650; glutaconyl-CoA/methylmalonyl-CoA decarboxylase subunit delta: FPV09_06645.
